[NiFe] hydrogenase maturation in Sporomusa ovata

Class: Protein modification. Proteins placed by automatic annotation (unreviewed entries).

Member. Genes: SpAn4DRAFT_1346 (A0A0U1KSK5)
  C-terminal L-cysteinyl-[HypE protein] + carbamoyl phosphate + ATP + H2O = C-terminal S-carboxamide-L-cysteinyl-[HypE protein] + AMP + phosphate + diphosphate + H(+) [RHEA:55636]
